GDP-L-fucose biosynthesis via de novo pathway in Steroidobacter agaridevorans

Class: Nucleotide-sugar biosynthesis. Proteins placed by automatic annotation (unreviewed entries).

Sub-pathway: GDP-L-fucose from GDP-alpha-D-mannose
Step 2 of 2: GDP-L-fucose synthase (EC 1.1.1.271). Genes: wcaG (GCM10011487_40050, A0A829YF16)
  GDP-beta-L-fucose + NADP(+) = GDP-4-dehydro-alpha-D-rhamnose + NADPH + H(+) [RHEA:18885]
